A KEGG organism pathway
Organism: Sphingomonas lindongxini LY29 (Prokaryotes > Bacteria > Alphaproteobacteria > Sphingomonadales)
Genes are placed on KEGG's reference pathway by orthology. The organism may not use every step.
Only part of this genome's gene assignments is listed here.

[Genes]
* dnaN (SH584_07920): DNA polymerase III subunit beta [K02338; EC 2.7.7.7]

Name of this pathway: Mismatch repair - Sphingomonas lindongxini LY29
KEGG pathway slid03430
Class: Genetic Information Processing > Replication and repair
